AGORA2 Tannerella forsythia ATCC 43037: Pentose phosphate pathway
Organism: Tannerella forsythia ATCC 43037
18 reactions and 18 genes.

1. Deoxyribokinase, EC 2.7.1.15
   ATP + 2-deoxy-D-ribose => 2-deoxy-D-ribose 5-phosphate(2-) + ADP + proton  (cytosol)
   Genes: g.26084.CDS.2264 or g.26084.CDS.2557

2. 2-Deoxy-D-ribose-5-phosphate acetaldehyde-lyase, EC 4.1.2.4
   2-deoxy-D-ribose 5-phosphate(2-) <=> Acetaldehyde + Glyceraldehyde 3-phosphate  (cytosol)
   Genes: g.26084.CDS.1338

3. 2-dehydro-3-deoxy-D-gluconate-6-phosphate, EC 4.1.2.14
   2-Dehydro-3-deoxy-D-gluconate 6-phosphate <=> Glyceraldehyde 3-phosphate + Pyruvate  (cytosol)
   Genes: 203275.8.2079_1.peg

4. Transaldolase, EC 2.2.1.2
   Glyceraldehyde 3-phosphate + Sedoheptulose 7-phosphate <=> D-Erythrose 4-phosphate + D-Fructose 6-phosphate  (cytosol)
   Genes: 203275.8.452_41.peg

5. Sedoheptulose 1,7-bisphosphate D-glyceraldehyde-3-phosphate-lyase, EC 4.1.2.13
   Sedoheptulose 1,7-bisphosphate <=> Dihydroxyacetone phosphate + D-Erythrose 4-phosphate  (cytosol)
   Genes: g.26084.CDS.2378

6. Transketolase, EC 2.2.1.1
   D-Erythrose 4-phosphate + D-xylulose 5-phosphate(2-) <=> D-Fructose 6-phosphate + Glyceraldehyde 3-phosphate  (cytosol)
   Genes: 203275.8.368_42.peg

7. Transketolase, EC 2.2.1.1
   alpha-D-Ribose 5-phosphate + D-xylulose 5-phosphate(2-) <=> Glyceraldehyde 3-phosphate + Sedoheptulose 7-phosphate  (cytosol)
   Genes: 203275.8.368_42.peg

8. ATPSedoheptulose 7-phosphate 1-phosphotransferase, EC 2.7.1.11
   ATP + Sedoheptulose 7-phosphate => ADP + proton + Sedoheptulose 1,7-bisphosphate  (cytosol)
   Genes: g.26084.CDS.1814 or g.26084.CDS.775

9. 2-Deoxy-D-Ribose 1-Phosphate 1, 5-Phosphomutase Ec:5.4.2.7
   2-Deoxy-D-ribose 1-phosphate <=> 2-deoxy-D-ribose 5-phosphate(2-)  (cytosol)
   Genes: g.26084.CDS.1161

10. D-Glucono-1,5-lactone lactonohydrolase, EC 3.1.1.17
   Gluconolactone + Water <=> D-gluconate + proton  (cytosol)
   Genes: 203275.8.peg.626

11. glucose 6-phosphate dehydrogenase
   D-Glucose 6-phosphate + Nicotinamide adenine dinucleotide phosphate => 6-phospho-D-glucono-1,5-lactone + proton + Nicotinamide adenine dinucleotide phosphate - reduced  (cytosol)
   Genes: 203275.8.peg.410

12. 6-Phosphogluconolactonase, EC 3.1.1.31
   6-phospho-D-glucono-1,5-lactone + Water => 6-Phospho-D-gluconate + proton  (cytosol)
   Genes: 203275.8.409_31.peg

13. Phosphogluconate Dehydrogenase, EC 1.1.1.351, 1.1.1.44
   6-Phospho-D-gluconate + Nicotinamide adenine dinucleotide phosphate => Carbon dioxide + Nicotinamide adenine dinucleotide phosphate - reduced + D-ribulose 5-phosphate(2-)  (cytosol)
   Genes: 203275.8.394_18.peg

14. Ribulose 5-Phosphate 3-Epimerase, EC 5.1.3.1
   D-ribulose 5-phosphate(2-) <=> D-xylulose 5-phosphate(2-)  (cytosol)
   Genes: g.26084.CDS.658

15. Phosphopentomutase, EC 5.4.2.-, 5.4.2.2, 5.4.2.7
   alpha-D-Ribose 1-phosphate <=> alpha-D-Ribose 5-phosphate  (cytosol)
   Genes: g.26084.CDS.2819 or g.26084.CDS.1161

16. Phosphoribosylpyrophosphate Synthetase, EC 2.7.6.1
   ATP + alpha-D-Ribose 5-phosphate <=> AMP + proton + 5-Phospho-alpha-D-ribose 1-diphosphate  (cytosol)
   Genes: g.26084.CDS.1905

17. Ribokinase, EC 2.7.1.15
   ATP + D-ribose => ADP + proton + alpha-D-Ribose 5-phosphate  (cytosol)
   Genes: g.26084.CDS.2557 or g.26084.CDS.2264

18. Xylulokinase, EC 2.7.1.17
   ATP + D-xylulose => ADP + proton + D-xylulose 5-phosphate(2-)  (cytosol)
   Genes: g.26084.CDS.2719